A KEGG organism pathway
Organism: Advenella alkanexedens (Prokaryotes > Bacteria > Betaproteobacteria > Advenella)
Derived from the reference map by orthology, which does not show that the pathway is active here.

[Reaction sequence 1]
(1) Acetyl-CoA + Oxaloacetate <=> Citrate. Citrate + CoA <=> Acetyl-CoA + H2O + Oxaloacetate (R00351, EC 2.3.3.1). Catalysed by citrate synthase: Q3V95_06020.
(2) Citrate <=> cis-Aconitate. Citrate <=> cis-Aconitate + H2O (R01325, EC 4.2.1.3). Catalysed by aconitate hydratase: acnA (Q3V95_05940); aconitate hydratase 2 / 2-methylisocitrate dehydratase: acnB (Q3V95_05945).
(3) cis-Aconitate <=> Isocitrate. Isocitrate <=> cis-Aconitate + H2O (R01900, EC 4.2.1.3). Catalysed by aconitate hydratase: acnA; aconitate hydratase 2 / 2-methylisocitrate dehydratase: acnB.
(4) Isocitrate => Glyoxylate. Isocitrate <=> Succinate + Glyoxylate (R00479, EC 4.1.3.1). Catalysed by isocitrate/methylisocitrate lyase: aceA (Q3V95_07805).
(5) Acetyl-CoA + Glyoxylate <=> (S)-Malate. (S)-Malate + CoA <=> Acetyl-CoA + H2O + Glyoxylate (R00472, EC 2.3.3.9). Catalysed by malate synthase: Q3V95_00985.
(6) (S)-Malate <=> Oxaloacetate. (S)-Malate + NAD+ <=> Oxaloacetate + NADH + H+ (R00342, EC 1.1.1.37). Catalysed by malate dehydrogenase: Q3V95_05985.

[Further reactions]
* Acetyl-CoA => Acetoacetyl-CoA. 2 Acetyl-CoA <=> CoA + Acetoacetyl-CoA (R00238, EC 2.3.1.9). Catalysed by acetyl-CoA C-acetyltransferase: Q3V95_00670, Q3V95_01235, Q3V95_08370, Q3V95_11260, Q3V95_13870.
* Acetoacetyl-CoA => (R)-3-Hydroxybutanoyl-CoA. (R)-3-Hydroxybutanoyl-CoA + NADP+ <=> Acetoacetyl-CoA + NADPH + H+ (R01977, EC 1.1.1.36). Catalysed by acetoacetyl-CoA reductase: phbB (Q3V95_04905), phbB (Q3V95_06125).
* 2-Phosphoglycolate => Glycolate. 2-Phosphoglycolate + H2O <=> Glycolate + Orthophosphate (R01334, EC 3.1.3.18). Catalysed by phosphoglycolate phosphatase: Q3V95_02400, Q3V95_02840, Q3V95_11415, Q3V95_13810.
* Glycolate + Oxygen <=> Glyoxylate + Hydrogen peroxide (R00475, EC 1.1.3.15). Catalysed by glycolate dehydrogenase FAD-linked subunit: Q3V95_11060; glycolate dehydrogenase FAD-binding subunit: glcE (Q3V95_11055); glycolate dehydrogenase iron-sulfur subunit: glcF (Q3V95_11050).
* Hydrogen peroxide => Oxygen. 2 Hydrogen peroxide <=> Oxygen + 2 H2O (R00009, EC 1.11.1.6). Catalysed by catalase: Q3V95_01215.
* Glycine => L-Serine. 5,10-Methylenetetrahydrofolate + Glycine + H2O <=> Tetrahydrofolate + L-Serine (R00945, EC 2.1.2.1). Catalysed by glycine hydroxymethyltransferase: glyA (Q3V95_03735).
* Hydroxypyruvate => D-Glycerate. D-Glycerate + NAD+ <=> Hydroxypyruvate + NADH + H+ (R01388, EC 1.1.1.29, 1.1.1.81). Catalysed by glycerate dehydrogenase: Q3V95_06830; glyoxylate/hydroxypyruvate reductase: Q3V95_12760.
* Hydroxypyruvate => D-Glycerate. D-Glycerate + NADP+ <=> Hydroxypyruvate + NADPH + H+ (R01392, EC 1.1.1.79, 1.1.1.81). Catalysed by glyoxylate/hydroxypyruvate reductase: Q3V95_12760.
* Glycine => Ammonia. Glycine + Tetrahydrofolate + NAD+ <=> 5,10-Methylenetetrahydrofolate + Ammonia + CO2 + NADH + H+ (R01221, EC 1.4.1.27). Catalysed by glycine cleavage system P protein (glycine dehydrogenase): gcvP (Q3V95_04205); dihydrolipoyl dehydrogenase: lpdA (Q3V95_06045), lpdA (Q3V95_08760), Q3V95_11890; glycine cleavage system T protein (aminomethyltransferase): gcvT (Q3V95_04195); glycine cleavage system H protein: gcvH (Q3V95_04200).
* Formate <=> CO2. Formate + NAD+ <=> H+ + CO2 + NADH (R00519, EC 1.17.1.9). Catalysed by formate dehydrogenase major subunit: fdhF (Q3V95_05550), fdnG (Q3V95_06925); formate dehydrogenase iron-sulfur subunit: Q3V95_05555, fdxH (Q3V95_06930); formate dehydrogenase subunit delta: Q3V95_05545; formate dehydrogenase subunit gamma: Q3V95_05560, Q3V95_06935.
* Glycolate <=> Glyoxylate. Glycolate + NADP+ <=> Glyoxylate + NADPH + H+ (R00465, EC 1.1.1.79). Catalysed by glyoxylate/hydroxypyruvate reductase: Q3V95_12760.
* Glycolate => Glyoxylate. Glycolate + Acceptor <=> Glyoxylate + Reduced acceptor (R00476, EC 1.1.99.14). Catalysed by glycolate dehydrogenase FAD-linked subunit: Q3V95_11060; glycolate dehydrogenase FAD-binding subunit: glcE; glycolate dehydrogenase iron-sulfur subunit: glcF.
* Glycolate <=> Glyoxylate. Glycolate + NAD+ <=> Glyoxylate + NADH + H+ (R00717, EC 1.1.1.29). Catalysed by glycerate dehydrogenase: Q3V95_06830.
* L-Glutamate => L-Glutamine. ATP + L-Glutamate + Ammonia <=> ADP + Orthophosphate + L-Glutamine (R00253, EC 6.3.1.2). Catalysed by glutamine synthetase: glnA (Q3V95_08905).
* D-Glycerate <=> 2-Hydroxy-3-oxopropanoate. D-Glycerate + NAD+ <=> 2-Hydroxy-3-oxopropanoate + NADH + H+ (R01745, EC 1.1.1.60). Catalysed by 2-hydroxy-3-oxopropionate reductase: Q3V95_04635.
* D-Glycerate <=> 2-Hydroxy-3-oxopropanoate. D-Glycerate + NADP+ <=> 2-Hydroxy-3-oxopropanoate + NADPH + H+ (R01747, EC 1.1.1.60). Catalysed by 2-hydroxy-3-oxopropionate reductase: Q3V95_04635.
* D-Glycerate => 2-Phospho-D-glycerate. D-Glycerate + ATP <=> 2-Phospho-D-glycerate + ADP (R08572, EC 2.7.1.165). Catalysed by glycerate 2-kinase: Q3V95_12485.
* Acetate => Acetyl-CoA. ATP + Acetate + CoA <=> AMP + Diphosphate + Acetyl-CoA (R00235, EC 6.2.1.1). Catalysed by acetyl-CoA synthetase: acs (Q3V95_02475), Q3V95_06415.
* N-Formylderivatives => Formate. 10-Formyltetrahydrofolate + H2O <=> Formate + Tetrahydrofolate (R00944, EC 3.5.1.10). Catalysed by formyltetrahydrofolate deformylase: purU (Q3V95_12630).
* meso-Tartaric acid <=> 2-Hydroxy-3-oxosuccinate. meso-Tartaric acid + NAD+ <=> 2-Hydroxy-3-oxosuccinate + NADH + H+ (R02545, EC 1.1.1.93). Catalysed by tartrate dehydrogenase/decarboxylase / D-malate dehydrogenase: Q3V95_13505.
* (R,R)-Tartaric acid <=> 2-Hydroxy-3-oxosuccinate. (R,R)-Tartaric acid + NAD+ <=> 2-Hydroxy-3-oxosuccinate + NADH + H+ (R06180, EC 1.1.1.93). Catalysed by tartrate dehydrogenase/decarboxylase / D-malate dehydrogenase: Q3V95_13505.

This pathway is Glyoxylate and dicarboxylate metabolism - Advenella alkanexedens.
KEGG pathway aaln00630
Class: Metabolism > Carbohydrate metabolism

[Modules complete in this genome]
* Glyoxylate cycle (M00012)
* Glycine cleavage system (M00621)
